Vitamins and Cofactor Biosynthesis in Mitsuaria chitosanitabida NBRC 102408
Subsystem of EMBL GEMs Mitsuaria chitosanitabida NBRC 102408, a genome-scale metabolic model of Mitsuaria chitosanitabida NBRC 102408. It holds 6 reactions and 4 genes.
The model file names no subsystems; reactions are grouped by the subsystem or pathway that their identifiers have in BiGG, VMH, KEGG or MetaCyc, so a group may be only a fragment of its pathway.

- CoA + H2O => 2 H+ + Pantetheine 4'-phosphate + Adenosine 3',5'-bisphosphate in the cytosol. Acyl Carrier Protein Synthase (EC 3.6.1.-), encoded by WP_067066727.1.
- 4-Amino-5-hydroxymethyl-2-methylpyrimidine + CTP => 4-Amino-2-methyl-5-phosphomethylpyrimidine + CDP + H+ in the cytosol. Hydroxymethylpyrimidine kinase (CTP), encoded by WP_084453302.1.
- 4-Amino-5-hydroxymethyl-2-methylpyrimidine + UTP => 4-Amino-2-methyl-5-phosphomethylpyrimidine + H+ + UDP in the cytosol. Hydroxymethylpyrimidine kinase (UTP), encoded by WP_084453302.1.
- 4-Amino-5-hydroxymethyl-2-methylpyrimidine + GTP => 4-Amino-2-methyl-5-phosphomethylpyrimidine + GDP + H+ in the cytosol. Hydroxymethylpyrimidine kinase (GTP), encoded by WP_084453302.1.
- 2-C-methyl-D-erythritol 2,4-cyclodiphosphate + H+ + Ferredoxin (reduced form 4:2) => 1-hydroxy-2-methyl-2-(E)-butenyl 4-diphosphate + H2O + Ferredoxin (oxidized form 4:2) in the cytosol. 2C-methyl-D-erythritol 2,4 cyclodiphosphate dehydratase, encoded by WP_084451855.1.
- D-4'-Phosphopantothenate + CTP + L-Cysteine => N-((R)-4-Phosphopantothenoyl)-L-cysteine + CDP + H+ + Phosphate in the cytosol. Phosphopantothenate-cysteine ligase (EC 6.3.2.5), encoded by WP_067066952.1.

Genes: WP_067066727.1, WP_084453302.1, WP_084451855.1, WP_067066952.1